AMP biosynthesis via salvage pathway in Beauveria bassiana ARSEF 2860

Class: Purine metabolism. Proteins placed by automatic annotation (unreviewed entries).

Sub-pathway: AMP from adenine
Step 1 of 1: adenine phosphoribosyltransferase (EC 2.4.2.7). Genes: BBA_01419 (J4KQM3)
  AMP + diphosphate = 5-phospho-alpha-D-ribose 1-diphosphate + adenine [RHEA:16609]

Sub-pathway: AMP from adenosine
Step 1 of 1: adenosine kinase (EC 2.7.1.20). Genes: BBA_04078 (J4W9D6)
  adenosine + ATP = AMP + ADP + H(+) [RHEA:20824]
